XMP biosynthesis via de novo pathway in Fluviicola taffensis DSM 16823

Class: Purine metabolism. Proteins placed by automatic annotation (unreviewed entries).

Sub-pathway: XMP from IMP
Step 1 of 1: IMP dehydrogenase (EC 1.1.1.205). Genes: guaB (Fluta_0943, F2IK45)
  IMP + NAD(+) + H2O = XMP + NADH + H(+) [RHEA:11708]
